A KEGG organism pathway
Organism: Kitasatospora camelliae (Prokaryotes > Bacteria > Actinomycetota > Kitasatospora)
Projected from a reference pathway through KEGG orthologs, so not all of it need apply to this organism.
Only part of this genome's gene assignments is listed here.

Genes
ligD (ABWK59_06055): bifunctional non-homologous end joining protein LigD [K01971; EC 6.5.1.1]
ligD (ABWK59_30060): bifunctional non-homologous end joining protein LigD [K01971; EC 6.5.1.1]

The pathway described above: Non-homologous end-joining - Kitasatospora camelliae
KEGG pathway kcm03450
Class: Genetic Information Processing > Replication and repair
